Aliivibrio_sp__A10_bc56__testmultiplegenomes_RAST_fbamodel_SEED_model (TheMEMOLab/SalmonMicrobialGenomeAtlas_SMGA), a genome-scale metabolic model of Aliivibrio sp.: subsystems with one or two reactions
The model file names no subsystems; reactions are grouped by the subsystem or pathway that their identifiers have in BiGG, VMH, KEGG or MetaCyc, so a group may be only a fragment of its pathway.

glycerol-3-phosphate to cytochrome bo oxidase electron transfer
1. sn glycerol 3 phosphate ubiquinone 8 oxidoreductase, EC 1.1.5.3, 1.1.99.5
   Glycerol-3-phosphate + Ubiquinone-8 → Glycerone-phosphate + Ubiquinol-8  (cytosol_0)
   Genes: Aliivibrio_sp._A10_bc56__testmultiplegenomes.RAST.CDS.3804 or Aliivibrio_sp._A10_bc56__testmultiplegenomes.RAST.CDS.3800 or (Aliivibrio_sp._A10_bc56__testmultiplegenomes.RAST.CDS.3799 and Aliivibrio_sp._A10_bc56__testmultiplegenomes.RAST.CDS.3798)
2. anaerobic glycerol 3 phosphate dehydrogenase, EC 1.1.5.3, 1.1.99.5
   Glycerol-3-phosphate + 2-Demethylmenaquinone 8 → Glycerone-phosphate + 2-Demethylmenaquinol 8  (cytosol_0)
   Genes: Aliivibrio_sp._A10_bc56__testmultiplegenomes.RAST.CDS.3804 or (Aliivibrio_sp._A10_bc56__testmultiplegenomes.RAST.CDS.3799 and Aliivibrio_sp._A10_bc56__testmultiplegenomes.RAST.CDS.3798)

(aminomethyl)phosphonate degradation
1. diphosphate phosphohydrolase, EC 3.6.1.1
   H2O + PPi → 2 Phosphate + H+  (cytosol_0)
   Genes: Aliivibrio_sp._A10_bc56__testmultiplegenomes.RAST.CDS.3134

Taurine and hypotaurine metabolism
1. ATP:acetate phosphotransferase, EC 2.7.2.1, 2.7.2.15
   ATP + Acetate ⇌ ADP + Acetylphosphate  (cytosol_0)
   Genes: Aliivibrio_sp._A10_bc56__testmultiplegenomes.RAST.CDS.3019 or Aliivibrio_sp._A10_bc56__testmultiplegenomes.RAST.CDS.1915
2. acetyl CoA phosphate acetyltransferase, EC 2.3.1.8
   Phosphate + Acetyl-CoA ⇌ CoA + Acetylphosphate  (cytosol_0)
   Genes: Aliivibrio_sp._A10_bc56__testmultiplegenomes.RAST.CDS.1914

glycerol degradation I
1. glycerol transport in/out via diffusion reversible
   Glycerol [cytosol_0] ⇌ Glycerol [extracellular_0]
   Genes: Aliivibrio_sp._A10_bc56__testmultiplegenomes.RAST.CDS.3807

1,3-propanediol biosynthesis (engineered)
1. D-glucose transport in via proton symport
   D-Glucose [extracellular_0] + H+ [extracellular_0] → D-Glucose [cytosol_0] + H+ [cytosol_0]
   Genes: Aliivibrio_sp._A10_bc56__testmultiplegenomes.RAST.CDS.4107

Carbon fixation pathways in prokaryotes
1. propanoyl CoA NADP plus 2 oxidoreductase, EC 1.3.1.-, 1.3.1.84
   NADPH + Acrylyl-CoA ⇌ NADP + Propionyl-CoA  (cytosol_0)
   Genes: Aliivibrio_sp._A10_bc56__testmultiplegenomes.RAST.CDS.1094
2. Succinate:(acceptor) oxidoreductase, EC 1.3.99.1
   FAD + Succinate + H+ → Fumarate + FADH2  (cytosol_0)
   Genes: Aliivibrio_sp._A10_bc56__testmultiplegenomes.RAST.CDS.1897 or Aliivibrio_sp._A10_bc56__testmultiplegenomes.RAST.CDS.1896 or Aliivibrio_sp._A10_bc56__testmultiplegenomes.RAST.CDS.830 or Aliivibrio_sp._A10_bc56__testmultiplegenomes.RAST.CDS.831

superoxide radicals degradation
1. Superoxide:superoxide oxidoreductase, EC 1.15.1.1
   O2 + H2O2 → 2 H+ + 2 O2-  (cytosol_0)
   Genes: Aliivibrio_sp._A10_bc56__testmultiplegenomes.RAST.CDS.2009

ATP biosynthesis
1. F1 ATPase, EC 3.6.3.14, 7.1.2.2
   ADP [cytosol_0] + Phosphate [cytosol_0] + 4 H+ [extracellular_0] ⇌ H2O [cytosol_0] + ATP [cytosol_0] + 3 H+ [cytosol_0]
   Genes: Aliivibrio_sp._A10_bc56__testmultiplegenomes.RAST.CDS.1065 or Aliivibrio_sp._A10_bc56__testmultiplegenomes.RAST.CDS.1066 or (Aliivibrio_sp._A10_bc56__testmultiplegenomes.RAST.CDS.1068 and Aliivibrio_sp._A10_bc56__testmultiplegenomes.RAST.CDS.1062 and Aliivibrio_sp._A10_bc56__testmultiplegenomes.RAST.CDS.1063 and Aliivibrio_sp._A10_bc56__testmultiplegenomes.RAST.CDS.1060 and Aliivibrio_sp._A10_bc56__testmultiplegenomes.RAST.CDS.1064 and Aliivibrio_sp._A10_bc56__testmultiplegenomes.RAST.CDS.1061) or Aliivibrio_sp._A10_bc56__testmultiplegenomes.RAST.CDS.1067

superpathway of methylglyoxal degradation
1. D-lactate dehydrogenase, EC 1.1.-.-, 1.1.2.4, 1.1.5.-
   D-Lactate + Ubiquinone-8 → Pyruvate + Ubiquinol-8  (cytosol_0)
   Genes: Aliivibrio_sp._A10_bc56__testmultiplegenomes.RAST.CDS.2142

aerobic respiration I (cytochrome c)
1. dihydronicotinamide adenine dinucleotide coenzyme Q reductase, EC 1.6.5.2, 1.6.5.3, 1.6.5.9
   NADH + H+ + Ubiquinone-8 → NAD + Ubiquinol-8  (cytosol_0)
   Genes: Aliivibrio_sp._A10_bc56__testmultiplegenomes.RAST.CDS.861 or Aliivibrio_sp._A10_bc56__testmultiplegenomes.RAST.CDS.2242
2. fumarate reductase complex ie FRD involved in anaerobic respiration repressed in aerobic respiration, EC 1.3.5.1, 1.3.99.1
   Succinate + Ubiquinone-8 → Fumarate + Ubiquinol-8  (cytosol_0)
   Genes: Aliivibrio_sp._A10_bc56__testmultiplegenomes.RAST.CDS.828 or (Aliivibrio_sp._A10_bc56__testmultiplegenomes.RAST.CDS.831 and Aliivibrio_sp._A10_bc56__testmultiplegenomes.RAST.CDS.1897 and Aliivibrio_sp._A10_bc56__testmultiplegenomes.RAST.CDS.1896 and Aliivibrio_sp._A10_bc56__testmultiplegenomes.RAST.CDS.830) or Aliivibrio_sp._A10_bc56__testmultiplegenomes.RAST.CDS.1899 or Aliivibrio_sp._A10_bc56__testmultiplegenomes.RAST.CDS.1898 or Aliivibrio_sp._A10_bc56__testmultiplegenomes.RAST.CDS.829

sedoheptulose bisphosphate bypass
1. ATP:Sedoheptulose 7-phosphate 1-phosphotransferase, EC 2.7.1.11
   ATP + Sedoheptulose7-phosphate → ADP + H+ + Sedoheptulose 1,7-bisphosphate  (cytosol_0)
   Genes: Aliivibrio_sp._A10_bc56__testmultiplegenomes.RAST.CDS.834

pentose phosphate pathway (oxidative branch) I
1. D glucose 6 phosphate NADP plus 1 oxidoreductase, EC 1.1.1.363, 1.1.1.49
   NADP + D-glucose-6-phosphate → NADPH + H+ + 6-phospho-D-glucono-1-5-lactone  (cytosol_0)
   Genes: Aliivibrio_sp._A10_bc56__testmultiplegenomes.RAST.CDS.3188

methanogenesis from H2 and CO2
1. rxn46184_c0, EC 1.2.7.12
   H2O + Formyl-methanofurans + 2 Oxidizedferredoxin ⇌ CO2 + H+ + Methanofurans + 2 Reducedferredoxin  (cytosol_0)
   Genes: Aliivibrio_sp._A10_bc56__testmultiplegenomes.RAST.CDS.100 or Aliivibrio_sp._A10_bc56__testmultiplegenomes.RAST.CDS.488

Biosynthesis of siderophore group nonribosomal peptides
1. Isochorismate pyruvate-hydrolase, EC 3.3.2.1
   H2O + Isochorismate → Pyruvate + 2,3-Dihydroxy-2,3-dihydrobenzoate  (cytosol_0)
   Genes: Aliivibrio_sp._A10_bc56__testmultiplegenomes.RAST.CDS.3293 or Aliivibrio_sp._A10_bc56__testmultiplegenomes.RAST.CDS.3292 or Aliivibrio_sp._A10_bc56__testmultiplegenomes.RAST.CDS.3354 or Aliivibrio_sp._A10_bc56__testmultiplegenomes.RAST.CDS.3961

S-adenosyl-L-methionine cycle I
1. S ribosylhomocysteine lyase, EC 4.4.1.21
   S-Ribosylhomocysteine → Homocysteine + 4-5-dihydroxy-2-3-pentanedione  (cytosol_0)
   Genes: Aliivibrio_sp._A10_bc56__testmultiplegenomes.RAST.CDS.1613

superpathway of (Kdo)2-lipid A biosynthesis
1. D arabinose 5 phosphate aldose ketose isomerase, EC 5.3.1.13
   D-Arabinose5-phosphate ⇌ D-Ribulose5-phosphate  (cytosol_0)
   Genes: Aliivibrio_sp._A10_bc56__testmultiplegenomes.RAST.CDS.665

Lipid A-core biosynthesis (E. coli K-12)
1. heptosyltransferase I (LPS core synthesis), EC 2.4.-.-
   3 H+ + kdo2-lipid a + ADP-L-glycero-D-manno-heptose ⇌ ADP + heptosyl-kdo2-lipidA  (cytosol_0)
   Genes: Aliivibrio_sp._A10_bc56__testmultiplegenomes.RAST.CDS.1197
2. heptosyltransferase II (LPS core synthesis), EC 2.-.-.-
   ADP-L-glycero-D-manno-heptose + heptosyl-kdo2-lipidA ⇌ ADP + heptosyl-heptosyl-kdo2-lipidA  (cytosol_0)
   Genes: Aliivibrio_sp._A10_bc56__testmultiplegenomes.RAST.CDS.1202

2-deoxy-D-glucose 6-phosphate degradation
1. 2-deoxy-D-gluconate 3-dehydrogenase, EC 1.1.1.125
   NAD + 2-Deoxy-D-gluconate ⇌ NADH + H+ + 3-Dehydro-2-deoxy-D-gluconate  (cytosol_0)
   Genes: Aliivibrio_sp._A10_bc56__testmultiplegenomes.RAST.CDS.3983

spermine and spermidine degradation I
1. Spermidine acetyltransferase, EC 2.3.1.57
   Acetyl-CoA + Spermidine → CoA + H+ + N1-Acetylspermidine  (cytosol_0)
   Genes: Aliivibrio_sp._A10_bc56__testmultiplegenomes.RAST.CDS.3080

Inositol phosphate metabolism
1. 1D myo Inositol 1 phosphate phosphohydrolase, EC 3.1.3.25
   H2O + Inositol 1-phosphate → Phosphate + L-Inositol  (cytosol_0)
   Genes: Aliivibrio_sp._A10_bc56__testmultiplegenomes.RAST.CDS.1674
2. 1D myo Inositol 4 phosphate phosphohydrolase, EC 3.1.3.25
   H2O + Inositol 4-phosphate → Phosphate + L-Inositol  (cytosol_0)
   Genes: Aliivibrio_sp._A10_bc56__testmultiplegenomes.RAST.CDS.1674

sporopollenin precursors biosynthesis
1. lauroyl CoA hydrolase, EC 3.1.2.2
   H2O + Lauroyl-CoA → CoA + H+ + ddca  (cytosol_0)
   Genes: Aliivibrio_sp._A10_bc56__testmultiplegenomes.RAST.CDS.60

Cyanoamino acid metabolism
1. (5-Glutamyl)-peptide:amino-acid 5-glutamyltransferase, EC 2.3.2.2
   L-Glutamate + L-3-Cyanoalanine ⇌ H2O + gamma-Glutamyl-beta-cyanoalanine  (cytosol_0)
   Genes: Aliivibrio_sp._A10_bc56__testmultiplegenomes.RAST.CDS.2736

L-lysine biosynthesis I
1. L Aspartate 4 semialdehyde hydro lyase adding pyruvate and cyclizing, EC 4.2.1.52
   Pyruvate + L-Aspartate4-semialdehyde → 2 H2O + H+ + Dihydrodipicolinate  (cytosol_0)
   Genes: Aliivibrio_sp._A10_bc56__testmultiplegenomes.RAST.CDS.422

superpathway of phospholipid biosynthesis I (bacteria)
1. acyl CoA sn glycerol 3 phosphate 1 O acyltransferase, EC 2.3.1.15
   Glycerol-3-phosphate + strcoa → CoA + 1-octadecanoyl-sn-glycerol 3-phosphate  (cytosol_0)
   Genes: Aliivibrio_sp._A10_bc56__testmultiplegenomes.RAST.CDS.940

Tyrosine metabolism
1. 5 Carboxymethyl 2 hydroxymuconate delta2 delta4 2 oxo delta3 isomerase, EC 5.3.3.10
   5-Carboxymethyl-2-hydroxymuconate ⇌ 5-Carboxy-2-oxohept-3-enedioate  (cytosol_0)
   Genes: Aliivibrio_sp._A10_bc56__testmultiplegenomes.RAST.CDS.1266

rubber biosynthesis
1. Farnesyl diphosphate Isopentenyl diphosphate farnesyl cistransferase, EC 2.5.1.-
   Isopentenyldiphosphate + Farnesyldiphosphate → PPi + H+ + trans,trans,cis-Geranylgeranyl diphosphate  (cytosol_0)
   Genes: Aliivibrio_sp._A10_bc56__testmultiplegenomes.RAST.CDS.462

Tryptophan metabolism
1. L tryptophan indole lyase deaminating pyruvate forming, EC 4.1.99.1
   H2O + L-Tryptophan → NH3 + Pyruvate + indol  (cytosol_0)
   Genes: Aliivibrio_sp._A10_bc56__testmultiplegenomes.RAST.CDS.2674
2. rxn02989
   2-Amino-3-carboxymuconate semialdehyde → H2O + Quinolinate  (cytosol_0)
   Genes: unknown gene

glycerol degradation V
1. Phosphoenolpyruvate:glycerone phosphotransferase, EC 2.7.1.121
   Phosphoenolpyruvate + Glycerone ⇌ Pyruvate + Glycerone-phosphate  (cytosol_0)
   Genes: Aliivibrio_sp._A10_bc56__testmultiplegenomes.RAST.CDS.399

formaldehyde oxidation II (glutathione-dependent)
1. S-(hydroxymethyl)glutathione:NADP+ oxidoreductase, EC 1.1.1.284
   NADP + S-(Hydroxymethyl)glutathione ⇌ NADPH + H+ + S-Formylglutathione  (cytosol_0)
   Genes: Aliivibrio_sp._A10_bc56__testmultiplegenomes.RAST.CDS.1705 or Aliivibrio_sp._A10_bc56__testmultiplegenomes.RAST.CDS.1709

heterolactic fermentation
1. rxn11040, EC 1.1.1.343, 1.1.1.44
   NAD + 6-Phospho-D-gluconate → NADH + CO2 + D-Ribulose5-phosphate  (cytosol_0)
   Genes: Aliivibrio_sp._A10_bc56__testmultiplegenomes.RAST.CDS.3190

adenosylcobalamin biosynthesis II (aerobic)
1. S-adenosyl-L-methionine:uroporphyrinogen-III C-methyltransferase, EC 2.1.1.107
   S-Adenosyl-L-methionine + UroporphyrinogenIII ⇌ S-Adenosyl-homocysteine + H+ + Precorrin 1  (cytosol_0)
   Genes: Aliivibrio_sp._A10_bc56__testmultiplegenomes.RAST.CDS.1852
2. S-adenosyl-L-methionine:precorrin-1 C-methyltransferase, EC 2.1.1.107
   S-Adenosyl-L-methionine + Precorrin 1 ⇌ S-Adenosyl-homocysteine + Precorrin 2  (cytosol_0)
   Genes: Aliivibrio_sp._A10_bc56__testmultiplegenomes.RAST.CDS.1852

D-Alanine metabolism
1. alanine racemase, EC 5.1.1.1
   L-Alanine ⇌ D-Alanine  (cytosol_0)
   Genes: Aliivibrio_sp._A10_bc56__testmultiplegenomes.RAST.CDS.1356 or Aliivibrio_sp._A10_bc56__testmultiplegenomes.RAST.CDS.30
2. D-AlanineD-Alanine ligase (ADP-forming), EC 6.3.2.4
   ATP + 2 D-Alanine → ADP + Phosphate + H+ + Ala-Ala  (cytosol_0)
   Genes: Aliivibrio_sp._A10_bc56__testmultiplegenomes.RAST.CDS.3250

Butanoate metabolism
1. Acetoacetate:CoA ligase (AMP-forming), EC 6.2.1.16
   ATP + CoA + Acetoacetate → PPi + AMP + H+ + Acetoacetyl-CoA  (cytosol_0)
   Genes: Aliivibrio_sp._A10_bc56__testmultiplegenomes.RAST.CDS.1597 or Aliivibrio_sp._A10_bc56__testmultiplegenomes.RAST.CDS.753 or Aliivibrio_sp._A10_bc56__testmultiplegenomes.RAST.CDS.199 or Aliivibrio_sp._A10_bc56__testmultiplegenomes.RAST.CDS.746

Biosynthesis of unsaturated fatty acids
1. Stearoyl CoA hydrolase, EC 3.1.2.2
   H2O + strcoa → CoA + H+ + ocdca  (cytosol_0)
   Genes: Aliivibrio_sp._A10_bc56__testmultiplegenomes.RAST.CDS.60

ophiobolin F biosynthesis
1. geranylgeranyl diphosphate isopentenyl diphosphate transtransferase, EC 2.5.1.81
   Isopentenyldiphosphate + Geranylgeranyl diphosphate → PPi + H+ + pendp  (cytosol_0)
   Genes: Aliivibrio_sp._A10_bc56__testmultiplegenomes.RAST.CDS.1334

enterobacterial common antigen biosynthesis
1. UDP N acetyl D glucosamine undecaprenyl phosphate N acetyl D glucosamine phosphotransferase, EC 2.7.8.33
   UDP-N-acetylglucosamine + Undecaprenylphosphate ⇌ UMP + Undecaprenyl diphospho N-acetyl-glucosamine  (cytosol_0)
   Genes: Aliivibrio_sp._A10_bc56__testmultiplegenomes.RAST.CDS.1236

long-chain fatty acid activation
1. acyl coenzyme A ligase, EC 6.2.1.3
   ATP + CoA + ocdca → PPi + AMP + H+ + strcoa  (cytosol_0)
   Genes: Aliivibrio_sp._A10_bc56__testmultiplegenomes.RAST.CDS.753 or Aliivibrio_sp._A10_bc56__testmultiplegenomes.RAST.CDS.199 or Aliivibrio_sp._A10_bc56__testmultiplegenomes.RAST.CDS.1597 or Aliivibrio_sp._A10_bc56__testmultiplegenomes.RAST.CDS.746
2. acyl coenzyme A ligase, EC 6.2.1.3
   ATP + CoA + Myristic acid → PPi + AMP + H+ + Myristoyl-CoA  (cytosol_0)
   Genes: Aliivibrio_sp._A10_bc56__testmultiplegenomes.RAST.CDS.199 or Aliivibrio_sp._A10_bc56__testmultiplegenomes.RAST.CDS.753 or Aliivibrio_sp._A10_bc56__testmultiplegenomes.RAST.CDS.1597 or Aliivibrio_sp._A10_bc56__testmultiplegenomes.RAST.CDS.746

L-ascorbate degradation I (bacterial, anaerobic)
1. L-ascorbate transport via PEP:Pyr PTS (periplasm)
   L-Ascorbate [extracellular_0] + Phosphoenolpyruvate [cytosol_0] ⇌ Pyruvate [cytosol_0] + L-Ascorbate 6-phosphate [cytosol_0]
   Genes: Aliivibrio_sp._A10_bc56__testmultiplegenomes.RAST.CDS.2969

beta-Alanine metabolism
1. 3 aminopropanal NAD plus oxidoreductase, EC 1.2.1.-, 1.2.1.19, 1.2.1.3
   NADH + 2 H+ + beta-Alanine ⇌ H2O + NAD + 3-Aminopropanal  (cytosol_0)
   Genes: Aliivibrio_sp._A10_bc56__testmultiplegenomes.RAST.CDS.2190 or Aliivibrio_sp._A10_bc56__testmultiplegenomes.RAST.CDS.170
2. Pantoate beta alanine ligase AMP forming, EC 6.3.2.1
   ATP + beta-Alanine + Pantoate → PPi + AMP + 2 H+ + PAN  (cytosol_0)
   Genes: Aliivibrio_sp._A10_bc56__testmultiplegenomes.RAST.CDS.1479

Aminobenzoate degradation
1. 4-Nitrophenyl phosphate phosphohydrolase, EC 3.1.3.1, 3.1.3.2, 3.1.3.41
   H2O + 4-Nitrophenyl phosphate → Phosphate + PNP  (cytosol_0)
   Genes: Aliivibrio_sp._A10_bc56__testmultiplegenomes.RAST.CDS.2575 or Aliivibrio_sp._A10_bc56__testmultiplegenomes.RAST.CDS.2181

superpathway of histidine, purine, and pyrimidine biosynthesis
1. S dihydroorotate quinone oxidoreductase, EC 1.3.3.1, 1.3.5.2
   S-Dihydroorotate + Ubiquinone-8 → Orotate + Ubiquinol-8  (cytosol_0)
   Genes: Aliivibrio_sp._A10_bc56__testmultiplegenomes.RAST.CDS.2422

9-decynoate biosynthesis
1. acyl-[acyl-carrier-protein] synthetase  (n-C10:0), EC 6.2.1.20
   ATP + Decanoate + ACP → PPi + AMP + H+ + Decanoyl-ACP  (cytosol_0)
   Genes: Aliivibrio_sp._A10_bc56__testmultiplegenomes.RAST.CDS.157 or (Aliivibrio_sp._A10_bc56__testmultiplegenomes.RAST.CDS.1925 or Aliivibrio_sp._A10_bc56__testmultiplegenomes.RAST.CDS.1924 or Aliivibrio_sp._A10_bc56__testmultiplegenomes.RAST.CDS.228)

superpathway of purine nucleotides de novo biosynthesis II
1. glycinamide ribonucleotide transformylase, EC 2.1.2.-
   ATP + Formate + GAR → ADP + Phosphate + H+ + N-Formyl-GAR  (cytosol_0)
   Genes: Aliivibrio_sp._A10_bc56__testmultiplegenomes.RAST.CDS.2648

thiamine diphosphate biosynthesis I (E. coli)
1. thiamin phosphate synthase, EC 2.5.1.3
   2 H+ + 4-Amino-2-methyl-5-diphosphomethylpyrimidine + (2R,5Z)-4-methyl-5-[2-(phosphonatooxy)ethylidene]-2,5-dihydro-1,3-thiazole-2-carboxylate → CO2 + PPi + Thiamine phosphate  (cytosol_0)
   Genes: Aliivibrio_sp._A10_bc56__testmultiplegenomes.RAST.CDS.1104 or Aliivibrio_sp._A10_bc56__testmultiplegenomes.RAST.CDS.3728

base-degraded thiamine salvage
1. 4-amino-5-aminomethyl-2-methylpyrimidine aminohydrolase, EC 3.5.99.2
   H2O + H+ + (4-amino-2-methylpyrimidin-5-yl)methanaminium ⇌ NH3 + Toxopyrimidine  (cytosol_0)
   Genes: Aliivibrio_sp._A10_bc56__testmultiplegenomes.RAST.CDS.3731 or Aliivibrio_sp._A10_bc56__testmultiplegenomes.RAST.CDS.3730

thiazole biosynthesis II (aerobic bacteria)
1. ATP:[ThiS] adenylyltransferase, EC 2.7.7.73, 2.7.7.M15
   PPi + Adenylated-ThiS-Proteins → ATP + C-terminal Gly-Gly residue  (cytosol_0)
   Genes: Aliivibrio_sp._A10_bc56__testmultiplegenomes.RAST.CDS.1105
2. thiazole synthase, EC 2.8.1.10
   2 H2O + H+ + (2R,5Z)-4-methyl-5-[2-(phosphonatooxy)ethylidene]-2,5-dihydro-1,3-thiazole-2-carboxylate + C-terminal Gly-Gly residue → 1-deoxy-D-xylulose5-phosphate + Iminoglycine + C-terminal Gly-NH-CH(2)-C(O)SH residue  (cytosol_0)
   Genes: Aliivibrio_sp._A10_bc56__testmultiplegenomes.RAST.CDS.1107

bis(guanylyl molybdenum cofactor) biosynthesis
1. rxn41683_c0
   H+ + Molybdopterin + Mo-molybdopterin ⇌ H2O + bis(molybdenum cofactor)  (cytosol_0)
   Genes: Aliivibrio_sp._A10_bc56__testmultiplegenomes.RAST.CDS.2558
2. rxn44539_c0, EC 2.7.7.77
   2 GTP + bis(molybdenum cofactor) ⇌ 2 PPi + bis(guanylyl molybdopterin) cofactor  (cytosol_0)
   Genes: Aliivibrio_sp._A10_bc56__testmultiplegenomes.RAST.CDS.2558

L-lysine degradation VII
1. RXN-8243
   H2O2 + 2-Oxo-6-aminocaproate → H2O + CO2 + 5-Aminopentanoate  (cytosol_0)
   Genes: unknown gene

prenylated FMNH2 biosynthesis
1. rxn46694_c0, EC 2.5.1.129
   FMNH2 + DMAP ⇌ Phosphate + 3,3,4,5-tetramethyl-7-[(2S,3S,4R)-2,3,4-trihydroxy-5-(phosphonatooxy)pentyl]-2,3-dihydro-1H,7H-naphtho[1,8-fg]pteridine-9,11(8H,10H)-dione  (cytosol_0)
   Genes: Aliivibrio_sp._A10_bc56__testmultiplegenomes.RAST.CDS.1322

biotin biosynthesis II
1. L-lysine:8-amino-7-oxononanoate aminotransferase, EC 2.6.1.105
   L-Lysine + 8-Amino-7-oxononanoate ⇌ 7-8-Diaminononanoate + Allysine  (cytosol_0)
   Genes: Aliivibrio_sp._A10_bc56__testmultiplegenomes.RAST.CDS.3647

thiazole biosynthesis I (facultative anaerobic bacteria)
1. rxn42709_c0, EC 4.1.99.19
   NADPH + S-Adenosyl-L-methionine + L-Tyrosine ⇌ NADP + L-Methionine + p-Cresol + 5'-Deoxyadenosine + Iminoglycine  (cytosol_0)
   Genes: Aliivibrio_sp._A10_bc56__testmultiplegenomes.RAST.CDS.1108

guanylyl molybdenum cofactor biosynthesis
1. MobA, EC 2.7.7.77
   GTP + Mo-molybdopterin ⇌ PPi + MGD  (cytosol_0)
   Genes: Aliivibrio_sp._A10_bc56__testmultiplegenomes.RAST.CDS.2558

pyruvate fermentation to acetate and lactate I
1. pyruvate:NAD+ 2-oxidoreductase (CoA-acetylating), EC 1.2.1.-, 1.2.1.M10, 1.2.4.1
   NAD + CoA + Pyruvate → NADH + CO2 + Acetyl-CoA  (cytosol_0)
   Genes: Aliivibrio_sp._A10_bc56__testmultiplegenomes.RAST.CDS.793 or Aliivibrio_sp._A10_bc56__testmultiplegenomes.RAST.CDS.1469 or Aliivibrio_sp._A10_bc56__testmultiplegenomes.RAST.CDS.1471 or Aliivibrio_sp._A10_bc56__testmultiplegenomes.RAST.CDS.1470

S-methyl-5'-thioadenosine degradation III
1. S methyl 5 thioadenosine amidohydrolase, EC 3.5.4.31
   H2O + H+ + 5-Methylthioadenosine → NH3 + 5'-Deoxy-5'-methylthioinosine  (cytosol_0)
   Genes: Aliivibrio_sp._A10_bc56__testmultiplegenomes.RAST.CDS.2399 or Aliivibrio_sp._A10_bc56__testmultiplegenomes.RAST.CDS.2254

bis(tungstenpterin) cofactor biosynthesis
1. tungstate transport via ABC system (periplasm), EC 7.3.2.g
   H2O [cytosol_0] + ATP [cytosol_0] + tungstate [extracellular_0] → ADP [cytosol_0] + Phosphate [cytosol_0] + H+ [cytosol_0] + tungstate [cytosol_0]
   Genes: Aliivibrio_sp._A10_bc56__testmultiplegenomes.RAST.CDS.2557 or Aliivibrio_sp._A10_bc56__testmultiplegenomes.RAST.CDS.2556 or Aliivibrio_sp._A10_bc56__testmultiplegenomes.RAST.CDS.2555

methylerythritol phosphate pathway I
1. rxn43581_c0, EC 1.17.7.3
   H2O + 1-Hydroxy-2-methyl-2-butenyl 4-diphosphate + Oxidized-flavodoxins ⇌ 2 H+ + 2-C-methyl-D-erythritol2-4-cyclodiphosphate + Reduced-flavodoxins  (cytosol_0)
   Genes: Aliivibrio_sp._A10_bc56__testmultiplegenomes.RAST.CDS.1689

UDP-N-acetyl-beta-L-fucosamine biosynthesis
1. UDP-2-acetamido-2,6-dideoxy-beta-L-talose 2-epimerase, EC 5.1.3.28
   UDP-2-acetamido-2,6-dideoxy-beta-L-talose ⇌ UDP-2-acetamido-2,6-dideoxy-L-galactose(2-)  (cytosol_0)
   Genes: Aliivibrio_sp._A10_bc56__testmultiplegenomes.RAST.CDS.1249

lipoate biosynthesis and incorporation III (Bacillus)
1. octanoyl:GcvH transferase, EC 2.3.1.181
   Octanoyl-ACP + Gcv-H ⇌ H+ + ACP + N(6)-octanoyl-L-lysine residue  (cytosol_0)
   Genes: Aliivibrio_sp._A10_bc56__testmultiplegenomes.RAST.CDS.1823

glycogen degradation I
1. maltodextrin phosphorylase, EC 2.4.1.1
   Phosphate + Maltotetraose → Glucose-1-phosphate + Amylotriose  (cytosol_0)
   Genes: Aliivibrio_sp._A10_bc56__testmultiplegenomes.RAST.CDS.3002

iron reduction and absorption
1. Fe2 plus NAD plus oxidoreductase, EC 1.16.1.7
   NAD + 2 Fe2+ + H+ ⇌ 2 fe3 + NADH  (cytosol_0)
   Genes: unknown gene